A KEGG organism pathway
Organism: Sphingomonas glaciei (Prokaryotes > Bacteria > Alphaproteobacteria > Sphingomonas)
Derived from the reference map by orthology, which does not show that the pathway is active here.

## Reaction sequence 1 (genes listed for only part of it)
Step 1: D-Glyceraldehyde 3-phosphate + Pyruvate <=> 1-Deoxy-D-xylulose 5-phosphate. Pyruvate + D-Glyceraldehyde 3-phosphate <=> 1-Deoxy-D-xylulose 5-phosphate + CO2 (R05636, EC 2.2.1.7). Catalysed by 1-deoxy-D-xylulose-5-phosphate synthase: dxs (M1K48_03525).
Step 2: 1-Deoxy-D-xylulose 5-phosphate => 2-C-Methyl-D-erythritol 4-phosphate. 2-C-Methyl-D-erythritol 4-phosphate + NADP+ <=> 1-Deoxy-D-xylulose 5-phosphate + NADPH + H+ (R05688, EC 1.1.1.267). Catalysed by 1-deoxy-D-xylulose-5-phosphate reductoisomerase: M1K48_02865.
Step 3: 2-C-Methyl-D-erythritol 4-phosphate => 4-(Cytidine 5'-diphospho)-2-C-methyl-D-erythritol. 2-C-Methyl-D-erythritol 4-phosphate + CTP <=> 4-(Cytidine 5'-diphospho)-2-C-methyl-D-erythritol + Diphosphate (R05633, EC 2.7.7.60). Catalysed by 2-C-methyl-D-erythritol 4-phosphate cytidylyltransferase / 2-C-methyl-D-erythritol 2,4-cyclodiphosphate synthase: M1K48_03310.
Step 4: 4-(Cytidine 5'-diphospho)-2-C-methyl-D-erythritol => 2-Phospho-4-(cytidine 5'-diphospho)-2-C-methyl-D-erythritol. 4-(Cytidine 5'-diphospho)-2-C-methyl-D-erythritol + ATP <=> 2-Phospho-4-(cytidine 5'-diphospho)-2-C-methyl-D-erythritol + ADP (R05634, EC 2.7.1.148). Catalysed by 4-diphosphocytidyl-2-C-methyl-D-erythritol kinase: M1K48_02545.
Step 5: 2-Phospho-4-(cytidine 5'-diphospho)-2-C-methyl-D-erythritol => 2-C-Methyl-D-erythritol 2,4-cyclodiphosphate. 2-Phospho-4-(cytidine 5'-diphospho)-2-C-methyl-D-erythritol <=> 2-C-Methyl-D-erythritol 2,4-cyclodiphosphate + CMP (R05637, EC 4.6.1.12). Catalysed by 2-C-methyl-D-erythritol 4-phosphate cytidylyltransferase / 2-C-methyl-D-erythritol 2,4-cyclodiphosphate synthase: M1K48_03310.
Step 6: 2-C-Methyl-D-erythritol 2,4-cyclodiphosphate => 1-Hydroxy-2-methyl-2-butenyl 4-diphosphate. 2-C-Methyl-D-erythritol 2,4-cyclodiphosphate + 2 Reduced ferredoxin <=> 1-Hydroxy-2-methyl-2-butenyl 4-diphosphate + H2O + 2 Oxidized ferredoxin (R08689, EC 1.17.7.1). Catalysed by (E)-4-hydroxy-3-methylbut-2-enyl-diphosphate synthase: ispG (M1K48_09570). Alternatively: 1-Hydroxy-2-methyl-2-butenyl 4-diphosphate + H2O + Oxidized flavodoxin <=> 2-C-Methyl-D-erythritol 2,4-cyclodiphosphate + Reduced flavodoxin (R10859, EC 1.17.7.3). Catalysed by (E)-4-hydroxy-3-methylbut-2-enyl-diphosphate synthase: ispG.
Step 7: 1-Hydroxy-2-methyl-2-butenyl 4-diphosphate => Isopentenyl diphosphate. 1-Hydroxy-2-methyl-2-butenyl 4-diphosphate + 2 Reduced ferredoxin + 2 H+ <=> Isopentenyl diphosphate + 2 Oxidized ferredoxin + H2O (R05884, EC 1.17.7.4). Catalysed by 4-hydroxy-3-methylbut-2-en-1-yl diphosphate reductase: ispH (M1K48_14050).
Step 8: Isopentenyl diphosphate <=> Dimethylallyl diphosphate. Reaction R01123. No gene is listed for this step.

## Reaction sequence 2 (genes listed for only part of it)
Step 1: Dimethylallyl diphosphate + Isopentenyl diphosphate => Geranyl diphosphate. Dimethylallyl diphosphate + Isopentenyl diphosphate <=> Diphosphate + Geranyl diphosphate (R01658, EC 2.5.1.1). Catalysed by farnesyl diphosphate synthase: M1K48_03990.
Step 2: Geranyl diphosphate + Isopentenyl diphosphate => trans,trans-Farnesyl diphosphate. Geranyl diphosphate + Isopentenyl diphosphate <=> Diphosphate + trans,trans-Farnesyl diphosphate (R02003, EC 2.5.1.10). Catalysed by farnesyl diphosphate synthase: M1K48_03990.
Step 3: trans,trans-Farnesyl diphosphate + Isopentenyl diphosphate => Geranylgeranyl diphosphate. Reaction R02061. No gene is listed for this step.

## Further reactions
  Acetyl-CoA <=> Acetoacetyl-CoA. 2 Acetyl-CoA <=> CoA + Acetoacetyl-CoA (R00238, EC 2.3.1.16, 2.3.1.9). Catalysed by acetyl-CoA C-acetyltransferase: M1K48_06185, M1K48_02160.
  1-Hydroxy-2-methyl-2-butenyl 4-diphosphate => Dimethylallyl diphosphate. Dimethylallyl diphosphate + 2 Oxidized ferredoxin + H2O <=> 1-Hydroxy-2-methyl-2-butenyl 4-diphosphate + 2 Reduced ferredoxin + 2 H+ (R08210, EC 1.17.7.4). Catalysed by 4-hydroxy-3-methylbut-2-en-1-yl diphosphate reductase: ispH.
  trans,trans-Farnesyl diphosphate => di-trans,poly-cis-Undecaprenyl diphosphate. trans,trans-Farnesyl diphosphate + 8 Isopentenyl diphosphate <=> di-trans,poly-cis-Undecaprenyl diphosphate + 8 Diphosphate (R06447, EC 2.5.1.31). Catalysed by undecaprenyl diphosphate synthase: uppS (M1K48_02855).
  trans,trans-Farnesyl diphosphate => all-trans-Octaprenyl diphosphate. trans,trans-Farnesyl diphosphate + 5 Isopentenyl diphosphate <=> all-trans-Octaprenyl diphosphate + 5 Diphosphate (R09248, EC 2.5.1.90). Catalysed by octaprenyl-diphosphate synthase: M1K48_00445.
  Geranylgeranyl diphosphate => Phytyl diphosphate. Geranylgeranyl diphosphate + 3 H+ + 3 NADPH <=> Phytyl diphosphate + 3 NADP+ (R02063, EC 1.3.1.83). Catalysed by geranylgeranyl diphosphate/geranylgeranyl-bacteriochlorophyllide a reductase: M1K48_13670.

## Compounds on the reference map, across all species
Pyruvate; Acetyl-CoA; D-Glyceraldehyde 3-phosphate; Isopentenyl diphosphate; Dimethylallyl diphosphate; Acetoacetyl-CoA; Geranyl diphosphate; Geranylgeranyl diphosphate; (S)-3-Hydroxy-3-methylglutaryl-CoA; (R)-Mevalonate; trans,trans-Farnesyl diphosphate; (R)-5-Phosphomevalonate; (2E,6E)-Farnesol; (R)-5-Diphosphomevalonate; all-trans-Hexaprenyl diphosphate; cis-1,4-Polyisoprene; 2-trans,6-trans-Farnesal; all-trans-Nonaprenyl diphosphate; all-trans-Octaprenyl diphosphate; all-trans-Heptaprenyl diphosphate; Protein C-terminal S-farnesyl-L-cysteine; di-trans,poly-cis-Undecaprenyl diphosphate; Protein C-terminal S-farnesyl-L-cysteine methyl ester; Phytyl diphosphate; ditrans,polycis-Polyprenyl diphosphate; Polyprenol; 2-C-Methyl-D-erythritol 4-phosphate; 4-(Cytidine 5'-diphospho)-2-C-methyl-D-erythritol; 2-Phospho-4-(cytidine 5'-diphospho)-2-C-methyl-D-erythritol; 1-Deoxy-D-xylulose 5-phosphate; 2-C-Methyl-D-erythritol 2,4-cyclodiphosphate; 1-Hydroxy-2-methyl-2-butenyl 4-diphosphate; Isoprene; 2-cis,6-trans-Farnesyl diphosphate; all-trans-Decaprenyl diphosphate; trans,octacis-Decaprenyl diphosphate; Farnesylcysteine; 2-cis,6-cis-Farnesyl diphosphate; tritrans,heptacis-Undecaprenyl diphosphate; trans,polycis-Polyprenyl diphosphate; S-Farnesyl protein; trans,trans-Farnesyl phosphate; Isopentenyl phosphate; (R)-Mevalonate 3-phosphate; (R)-Mevalonate 3,5-bisphosphate; trans-Anhydromevalonate 5-phosphate

Name of this pathway: Terpenoid backbone biosynthesis - Sphingomonas glaciei
KEGG pathway sglc00900
Class: Metabolism > Metabolism of terpenoids and polyketides

Terpenoids, also known as isoprenoids, are a large class of natural products consisting of isoprene (C5) units. There are two biosynthetic pathways, the mevalonate pathway and the non-mevalonate pathway or the MEP/DOXP pathway, for the terpenoid building blocks: isopentenyl diphosphate (IPP) and dimethylallyl diphosphate (DMAPP). The action of prenyltransferases then generates higher-order building blocks: geranyl diphosphate (GPP), farsenyl diphosphate (FPP), and geranylgeranyl diphosphate (GGPP), which are the precursors of monoterpenoids (C10), sesquiterpenoids (C15), and diterpenoids (C20), respectively. Condensation of these building blocks gives rise to the precursors of sterols (C30) and carotenoids (C40). The MEP/DOXP pathway is absent in higher animals and fungi, but in green plants the MEP/DOXP and mevalonate pathways co-exist in separate cellular compartments. The MEP/DOXP pathway, operating in the plastids, is responsible for the formation of essential oil monoterpenes and linalyl acetate, some sesquiterpenes, diterpenes, and carotenoids and phytol. The mevalonate pathway, operating in the cytosol, gives rise to triterpenes, sterols, and most sesquiterpenes.

## Related pathways
  Glycolysis / Gluconeogenesis; Ubiquinone and other terpenoid-quinone biosynthesis; Cysteine and methionine metabolism; Carotenoid biosynthesis
